Gut microbiome atlas model msp_0130: Aminoacyl-tRNA biosynthesis
Organism: Candidatus Gastranaerophilales bacterium x14 (metagenomic species pangenome msp_0130)
16 reactions.
The model file names no subsystems; reactions are grouped by the subsystem or pathway that their identifiers have in BiGG, VMH, KEGG or MetaCyc, so a group may be only a fragment of its pathway.

1. L-Tyrosine:tRNA(Tyr) ligase (AMP-forming) (rxn06280), EC 6.1.1.1
   ATP + H+ + L-Tyrosine + tRNA(Tyr) -> PPi + AMP + L-Tyrosyl-tRNA(Tyr)  (cytosol)

2. L-Alanine:tRNA(Ala) ligase (AMP-forming) (rxn06300), EC 6.1.1.7
   ATP + L-Alanine + H+ + tRNA(Ala) -> PPi + AMP + L-Alanyl-tRNA  (cytosol)

3. L-Arginine:tRNA(Arg) ligase (AMP-forming) (rxn06432), EC 6.1.1.19
   ATP + L-Arginine + H+ + tRNA(Arg) -> PPi + AMP + L-Arginyl-tRNA  (cytosol)

4. L-Cysteine:tRNA(Cys) ligase (AMP-forming) (rxn06435), EC 6.1.1.16
   ATP + H+ + L-Cysteine + tRNA(Cys) -> PPi + AMP + L-Cysteinyl-tRNA(Cys)  (cytosol)

5. Glycine:tRNA(Gly) ligase (AMP-forming) (rxn06438), EC 6.1.1.14
   ATP + Glycine + H+ + tRNA(Gly) -> PPi + AMP + Glycyl-tRNA(Gly)  (cytosol)

6. L-Histidine:tRNA(His) ligase (AMP-forming) (rxn06439), EC 6.1.1.21
   ATP + H+ + L-Histidine + tRNA(His) -> PPi + AMP + L-Histidyl-tRNA(His)  (cytosol)

7. L-Isoleucine:tRNA(Ile) ligase (AMP-forming) (rxn06440), EC 6.1.1.5
   ATP + H+ + L-Isoleucine + tRNA(Ile) -> PPi + AMP + L-Isoleucyl-tRNA(Ile)  (cytosol)

8. L-Leucine:tRNA(Leu) ligase (AMP-forming) (rxn06441), EC 6.1.1.4
   ATP + H+ + L-Leucine + tRNA(Leu) -> PPi + AMP + L-Leucyl-tRNA  (cytosol)

9. L-Methionine:tRNAMet ligase (AMP-forming) (rxn06443), EC 6.1.1.10
   ATP + L-Methionine + H+ + tRNA(Met) -> PPi + AMP + L-Methionyl-tRNA  (cytosol)

10. L-Phenylalanine:tRNA(Ala) ligase (AMP-forming) (rxn06444), EC 6.1.1.20
   ATP + L-Phenylalanine + H+ + tRNA(Phe) -> PPi + AMP + L-Phenylalanyl-tRNA(Phe)  (cytosol)

11. L-Proline:tRNA(Pro) ligase (AMP-forming) (rxn06445), EC 6.1.1.15
   ATP + H+ + L-Proline + tRNA(Pro) -> PPi + AMP + L-Prolyl-tRNA(Pro)  (cytosol)

12. L-Serine:tRNA(Ser) ligase (AMP-forming) (rxn06446), EC 6.1.1.11
   ATP + L-Serine + tRNA(Ser) -> PPi + AMP + L-Seryl-tRNA(Ser)  (cytosol)

13. L-Threonine:tRNA(Thr) ligase (AMP-forming) (rxn06447), EC 6.1.1.3
   ATP + L-Threonine + tRNA(Thr) -> PPi + AMP + L-Threonyl-tRNA(Thr)  (cytosol)

14. L-Tryptophan -tRNA(Trp) ligase (AMP-forming) (rxn06448), EC 6.1.1.2
   ATP + L-Tryptophan + H+ + tRNA(Trp) -> PPi + AMP + L-Tryptophanyl-tRNA(Trp)  (cytosol)

15. L-Valine:tRNAVal ligase (AMP-forming) (rxn06449), EC 6.1.1.9
   ATP + H+ + L-Valine + tRNA(Val) -> PPi + AMP + L-Valyl-tRNA(Val)  (cytosol)

16. L-Aspartate:tRNA(Asp) ligase (AMP-forming) (rxn06936), EC 6.1.1.12, 6.1.1.23
   ATP + L-Aspartate + H+ + tRNA(Asp) -> PPi + AMP + L-Aspartyl-tRNA(Asp)  (cytosol)